Organism: Thalassovita gelatinovora NEB572, genome GCF_012295595.1 (Alphaproteobacteria); 5 of 5 orthologous groups of one pathway present.

- GcvP1, Glycine cleavage system protein P (pyridoxal-binding), N-terminal domain (COG0403; EC 1.4.4.2): HFZ77_RS07615 (WP_058261947.1, 948 aa)
- GcvP2, Glycine cleavage system protein P (pyridoxal-binding), C-terminal domain (COG1003; EC 1.4.4.2): HFZ77_RS07615 (WP_058261947.1, 948 aa)
- GcvT, Glycine cleavage system protein T (aminomethyltransferase) (COG0404; EC 2.1.2.10): HFZ77_RS01210 (WP_058261599.1, 831 aa), HFZ77_RS01355 (WP_058261626.1, 1003 aa), HFZ77_RS07625 (WP_058261949.1, 374 aa)
- GcvH, Glycine cleavage system protein H (lipoate-binding) (COG0509): HFZ77_RS07620 (WP_058261948.1, 119 aa)
- Lpd, Dihydrolipoyl dehydrogenase (COG1249; EC 1.8.1.4): HFZ77_RS02900 (WP_058261182.1, 464 aa), HFZ77_RS05615 (WP_058262737.1, 453 aa), HFZ77_RS08470 (WP_058262899.1, 462 aa), HFZ77_RS15720 (WP_058263533.1, 471 aa)

Pathway or system: Glycine cleavage.
